Peptidoglycan biosynthesis in Desulfovibrio subterraneus

Class: Cell wall biogenesis. Proteins placed by automatic annotation (unreviewed entries).

Member: D-alanine--D-alanine ligase (EC 6.3.2.4). Genes: ddl (DSM101010T_00070, A0A7J0BEN6)
  2 D-alanine + ATP = D-alanyl-D-alanine + ADP + phosphate + H(+) [RHEA:11224]
Member: UDP-N-acetylmuramate dehydrogenase (EC 1.3.1.98). Genes: murB (DSM101010T_12860, A0A7J0BI66)
  UDP-N-acetyl-alpha-D-muramate + NADP(+) = UDP-N-acetyl-3-O-(1-carboxyvinyl)-alpha-D-glucosamine + NADPH + H(+) [RHEA:12248]
Member: glutamate racemase (EC 5.1.1.3). Genes: murI (DSM101010T_10560, A0A7J0BHJ6)
  L-glutamate = D-glutamate [RHEA:12813]
Member: UDP-N-acetylmuramoyl-L-alanine--D-glutamate ligase (EC 6.3.2.9). Genes: murD (DSM101010T_12820, A0A7J0BGP8)
  UDP-N-acetyl-alpha-D-muramoyl-L-alanine + D-glutamate + ATP = UDP-N-acetyl-alpha-D-muramoyl-L-alanyl-D-glutamate + ADP + phosphate + H(+) [RHEA:16429]
Member: UDP-N-acetylglucosamine 1-carboxyvinyltransferase (EC 2.5.1.7). Genes: murA (DSM101010T_29580, A0A7J0BLH1)
  phosphoenolpyruvate + UDP-N-acetyl-alpha-D-glucosamine = UDP-N-acetyl-3-O-(1-carboxyvinyl)-alpha-D-glucosamine + phosphate [RHEA:18681]
Member: UDP-N-acetylmuramate--L-alanine ligase (EC 6.3.2.8). Genes: murC (DSM101010T_12850, A0A7J0BGT5)
  UDP-N-acetyl-alpha-D-muramate + L-alanine + ATP = UDP-N-acetyl-alpha-D-muramoyl-L-alanine + ADP + phosphate + H(+) [RHEA:23372]
Member: UDP-N-acetylmuramoyl-L-alanyl-D-glutamate--2,6-diaminopimelate ligase (EC 6.3.2.13). Genes: murE (DSM101010T_12790, A0A7J0BIJ6)
  UDP-N-acetyl-alpha-D-muramoyl-L-alanyl-D-glutamate + meso-2,6-diaminopimelate + ATP = UDP-N-acetyl-alpha-D-muramoyl-L-alanyl-gamma-D-glutamyl-meso-2,6-diaminopimelate + ADP + phosphate + H(+) [RHEA:23676]
Member: peptidoglycan glycosyltransferase (EC 2.4.99.28). Genes: rodA (DSM101010T_03480, A0A7J0BE40), DSM101010T_04360 (A0A7J0BFU7), mtgA (DSM101010T_22040, A0A7J0BJM5)
  [GlcNAc-(1->4)-Mur2Ac(oyl-L-Ala-gamma-D-Glu-L-Lys-D-Ala-D-Ala)](n)-di-trans,octa-cis-undecaprenyl diphosphate + beta-D-GlcNAc-(1->4)-Mur2Ac(oyl-L-Ala-gamma-D-Glu-L-Lys-D-Ala-D-Ala)-di-trans,octa-cis-undecaprenyl diphosphate = [GlcNAc-(1->4)-Mur2Ac(oyl-L-Ala-gamma-D-Glu-L-Lys-D-Ala-D-Ala)](n+1)-di-trans,octa-cis-undecaprenyl diphosphate + di-trans,octa-cis-undecaprenyl diphosphate + H(+) [RHEA:23708]
Member: UDP-N-acetylmuramoyl-tripeptide--D-alanyl-D-alanine ligase (EC 6.3.2.10). Genes: murF (DSM101010T_12800, A0A7J0BIE2)
  D-alanyl-D-alanine + UDP-N-acetyl-alpha-D-muramoyl-L-alanyl-gamma-D-glutamyl-meso-2,6-diaminopimelate + ATP = UDP-N-acetyl-alpha-D-muramoyl-L-alanyl-gamma-D-glutamyl-meso-2,6-diaminopimeloyl-D-alanyl-D-alanine + ADP + phosphate + H(+) [RHEA:28374]
Member: phospho-N-acetylmuramoyl-pentapeptide-transferase (EC 2.7.8.13). Genes: mraY (DSM101010T_12810, A0A7J0BGV5)
  UDP-N-acetyl-alpha-D-muramoyl-L-alanyl-gamma-D-glutamyl-meso-2,6-diaminopimeloyl-D-alanyl-D-alanine + di-trans,octa-cis-undecaprenyl phosphate = di-trans,octa-cis-undecaprenyl diphospho-N-acetyl-alpha-D-muramoyl-L-alanyl-D-glutamyl-meso-2,6-diaminopimeloyl-D-alanyl-D-alanine + UMP [RHEA:28386]
Member: undecaprenyldiphospho-muramoylpentapeptide beta-N-acetylglucosaminyltransferase (EC 2.4.1.227). Genes: murG (DSM101010T_12840, A0A7J0BGT3)
  di-trans,octa-cis-undecaprenyl diphospho-N-acetyl-alpha-D-muramoyl-L-alanyl-D-glutamyl-meso-2,6-diaminopimeloyl-D-alanyl-D-alanine + UDP-N-acetyl-alpha-D-glucosamine = di-trans,octa-cis-undecaprenyl diphospho-[N-acetyl-alpha-D-glucosaminyl-(1->4)]-N-acetyl-alpha-D-muramoyl-L-alanyl-D-glutamyl-meso-2,6-diaminopimeloyl-D-alanyl-D-alanine + UDP + H(+) [RHEA:31227]
Other members. Genes: DSM101010T_11570 (A0A7J0BHV4), mviN-1 (DSM101010T_18370, A0A7J0BJY7), mviN (DSM101010T_29560, A0A7J0BMW4)
